Path2Models BMID000000142047: Glycosphingolipid biosynthesis - ganglio series
Organism: Candida albicans (strain SC5314 / ATCC MYA-2876)
2 reactions and 1 gene.
The model assigns no subsystems; reactions are grouped by the KEGG pathway of their KEGG reaction, so a group may be only a fragment of its pathway. Arrows are two-way because the pipeline did not curate directions.

reaction | equation | compartment | EC | gene rule | PMID
(N-Acetylneuraminyl)-galactosylglucosylceramide N-acetylgalactosaminyltransferase | H(+) + UDP + beta-D-GalNAc-(1->4)-[alpha-Neu5Ac-(2->3)]-beta-D-Gal-(1->4)-beta-D-Glc-(1<->1')-Cer <=> UDP-N-acetyl-alpha-D-galactosamine + alpha-N-acetylneuraminyl-(2->3)-alpha-D-galactosyl-(1->4)-beta-D-glucosyl-(1<->1)-ceramide | intracellular | 2.4.1.165, 2.4.1.92 | CaO19_6673 | -
N-Acetyl-D-galactosaminyl-(N-acetylneuraminyl)-D-galactosyl-D- glucosylceramide N-acetylhexosaminohydrolase | H2O + beta-D-GalNAc-(1->4)-[alpha-Neu5Ac-(2->3)]-beta-D-Gal-(1->4)-beta-D-Glc-(1<->1')-Cer <=> N-acetyl-D-galactosamine + alpha-N-acetylneuraminyl-(2->3)-alpha-D-galactosyl-(1->4)-beta-D-glucosyl-(1<->1)-ceramide | intracellular | 3.2.1.52 | CaO19_6673 | -